# Alanine, aspartate and glutamate metabolism - Salegentibacter sp. T436
KEGG pathway salt00250
Organism: Salegentibacter sp. T436 (Prokaryotes > Bacteria > Bacteroidota > Salegentibacter)
Derived from the reference map by orthology, which does not show that the pathway is active here.
Only part of this genome's gene assignments is listed here.
Class: Metabolism > Amino acid metabolism

## Reactions
- Succinate semialdehyde => Succinate. Succinate semialdehyde + NAD+ + H2O <=> Succinate + NADH + H+ (R00713, EC 1.2.1.16). Catalysed by succinate-semialdehyde dehydrogenase / glutarate-semialdehyde dehydrogenase: AO058_09720, AO058_12495.
- Succinate semialdehyde => Succinate. Succinate semialdehyde + NADP+ + H2O <=> Succinate + NADPH + H+ (R00714, EC 1.2.1.16, 1.2.1.79). Catalysed by succinate-semialdehyde dehydrogenase / glutarate-semialdehyde dehydrogenase: AO058_09720, AO058_12495.
- L-Glutamate <=> Ammonia + 2-Oxoglutarate. L-Glutamate + NAD+ + H2O <=> 2-Oxoglutarate + Ammonia + NADH + H+ (R00243, EC 1.4.1.3). Catalysed by glutamate dehydrogenase (NAD(P)+): AO058_08550.
- L-Glutamate <=> Ammonia + 2-Oxoglutarate. L-Glutamate + NADP+ + H2O <=> 2-Oxoglutarate + Ammonia + NADPH + H+ (R00248, EC 1.4.1.13, 1.4.1.3, 1.4.1.4). Catalysed by glutamate dehydrogenase (NAD(P)+): AO058_08550; glutamate dehydrogenase (NADP+): AO058_03290; glutamate synthase (NADPH) large chain: AO058_07585; glutamate synthase (NADPH) small chain: gltD (AO058_07580).
- L-Glutamine + 2-Oxoglutarate => L-Glutamate. 2 L-Glutamate + NADP+ <=> L-Glutamine + 2-Oxoglutarate + NADPH + H+ (R00114, EC 1.4.1.13). Catalysed by glutamate synthase (NADPH) large chain: AO058_07585; glutamate synthase (NADPH) small chain: gltD.
- L-Glutamate => L-Glutamine. ATP + L-Glutamate + Ammonia <=> ADP + Orthophosphate + L-Glutamine (R00253, EC 6.3.1.2). Catalysed by glutamine synthetase: AO058_08925.
- L-Glutamine => Ammonia + L-Glutamate. L-Glutamine + H2O <=> L-Glutamate + Ammonia (R00256, EC 3.5.1.2, 6.3.5.5). Catalysed by glutaminase: AO058_09265; carbamoyl-phosphate synthase large subunit: AO058_14040; carbamoyl-phosphate synthase small subunit: AO058_01630.
- L-Glutamine => Carbamoyl phosphate. 2 ATP + L-Glutamine + HCO3- + H2O <=> 2 ADP + Orthophosphate + L-Glutamate + Carbamoyl phosphate (R00575, EC 6.3.5.5). Catalysed by carbamoyl-phosphate synthase large subunit: AO058_14040; carbamoyl-phosphate synthase small subunit: AO058_01630.
- 2-Oxoglutaramate => 2-Oxoglutarate. 2-Oxoglutaramate + H2O <=> 2-Oxoglutarate + Ammonia (R00269, EC 3.5.1.3). Catalysed by omega-amidase: AO058_05190.
- L-Glutamine => D-Glucosamine 6-phosphate. L-Glutamine + D-Fructose 6-phosphate <=> L-Glutamate + D-Glucosamine 6-phosphate (R00768, EC 2.6.1.16). Catalysed by glutamine---fructose-6-phosphate transaminase (isomerizing): AO058_05280.
- L-Glutamine => 5-Phosphoribosylamine. 5-Phosphoribosylamine + Diphosphate + L-Glutamate <=> L-Glutamine + 5-Phospho-alpha-D-ribose 1-diphosphate + H2O (R01072, EC 2.4.2.14). Catalysed by amidophosphoribosyltransferase: AO058_03800.
- (S)-1-Pyrroline-5-carboxylate <=> L-Glutamate. (S)-1-Pyrroline-5-carboxylate + NAD+ + 2 H2O <=> L-Glutamate + NADH + H+ (R00707, EC 1.2.1.88). Catalysed by 1-pyrroline-5-carboxylate dehydrogenase: AO058_00090.
- (S)-1-Pyrroline-5-carboxylate <=> L-Glutamate. (S)-1-Pyrroline-5-carboxylate + NADP+ + 2 H2O <=> L-Glutamate + NADPH + H+ (R00708, EC 1.2.1.88). Catalysed by 1-pyrroline-5-carboxylate dehydrogenase: AO058_00090.
- Pyruvate => L-Alanine. L-Alanine + NAD+ + H2O <=> Pyruvate + Ammonia + NADH + H+ (R00396, EC 1.4.1.1). Catalysed by alanine dehydrogenase: AO058_11785.
- 2-Oxosuccinamate => Oxaloacetate. 2-Oxosuccinamate + H2O <=> Oxaloacetate + Ammonia (R00348, EC 3.5.1.3). Catalysed by omega-amidase: AO058_05190.
- L-Aspartate <=> Oxaloacetate. L-Aspartate + 2-Oxoglutarate <=> Oxaloacetate + L-Glutamate (R00355, EC 2.6.1.1). Catalysed by aspartate aminotransferase: AO058_00120, AO058_09435.
- L-Aspartate => Oxaloacetate. L-Aspartate + H2O + Oxygen <=> Oxaloacetate + Ammonia + Hydrogen peroxide (R00357, EC 1.4.3.16). Catalysed by L-aspartate oxidase: AO058_11265.
- L-Asparagine => L-Aspartate. L-Asparagine + H2O <=> L-Aspartate + Ammonia (R00485, EC 3.5.1.1). Catalysed by L-asparaginase: AO058_02740; L-asparaginase / beta-aspartyl-peptidase: AO058_03690.
- L-Aspartate <=> D-Aspartate (R00491, EC 5.1.1.13). Catalysed by aspartate racemase: AO058_16050.
- L-Aspartate <=> L-Asparagine. ATP + L-Aspartate + L-Glutamine + H2O <=> AMP + Diphosphate + L-Asparagine + L-Glutamate (R00578, EC 6.3.5.4). Catalysed by asparagine synthase (glutamine-hydrolysing): AO058_01365, asnB (AO058_03030), AO058_07940.
- L-Aspartate => N6-(1,2-Dicarboxyethyl)-AMP. GTP + IMP + L-Aspartate <=> GDP + Orthophosphate + N6-(1,2-Dicarboxyethyl)-AMP (R01135, EC 6.3.4.4). Catalysed by adenylosuccinate synthase: AO058_16140.
- N6-(1,2-Dicarboxyethyl)-AMP => Fumarate. N6-(1,2-Dicarboxyethyl)-AMP <=> Fumarate + AMP (R01083, EC 4.3.2.2). Catalysed by adenylosuccinate lyase: AO058_13915.
- L-Aspartate => N-Carbamoyl-L-aspartate. Carbamoyl phosphate + L-Aspartate <=> Orthophosphate + N-Carbamoyl-L-aspartate (R01397, EC 2.1.3.2). Catalysed by aspartate carbamoyltransferase catalytic subunit: AO058_14380.
- L-Aspartate => N-(L-Arginino)succinate. ATP + L-Citrulline + L-Aspartate <=> AMP + Diphosphate + N-(L-Arginino)succinate (R01954, EC 6.3.4.5). Catalysed by argininosuccinate synthase: AO058_10270.
- N-(L-Arginino)succinate => Fumarate. N-(L-Arginino)succinate <=> Fumarate + L-Arginine (R01086, EC 4.3.2.1). Catalysed by argininosuccinate lyase: AO058_10305.
